Organism: Pan paniscus
Source: Rat Genome Database Pathway Ontology annotations
Evidence codes: ISO sequence orthology

Genes annotated directly: ISO from SMPDB (5):
AGPS CEPT1 PLPP1 GNPAT AGPAT1

Pathway: plasmalogen metabolic pathway
Those metabolic reactions involved in the synthesis, utilization and/or degradation of plasmalogen, a type of ether phospholipid found in many tissues, particularly in the cardiovascular, immune and nervous system.
Identifier: PW:0001876
Parent terms: is a glycerophospholipid metabolic pathway
Child terms with annotated genes: plasmalogen biosynthetic pathway (5)
